Peptidoglycan biosynthesis - Dokdonia donghaensis
KEGG pathway ddo00550
Organism: Dokdonia donghaensis (Prokaryotes > Bacteria > Bacteroidota > Dokdonia)
Projected from a reference pathway through KEGG orthologs, so not all of it need apply to this organism.
Class: Metabolism > Glycan biosynthesis and metabolism

[Reactions]
* UDP-N-acetyl-alpha-D-glucosamine => UDP-N-acetyl-3-(1-carboxyvinyl)-D-glucosamine. Phosphoenolpyruvate + UDP-N-acetyl-alpha-D-glucosamine <=> UDP-N-acetyl-3-(1-carboxyvinyl)-D-glucosamine + Orthophosphate (R00660, EC 2.5.1.7). Catalysed by UDP-N-acetylglucosamine 1-carboxyvinyltransferase: murA (I597_1645).
* UDP-N-acetyl-3-(1-carboxyvinyl)-D-glucosamine => UDP-N-acetylmuramate. UDP-N-acetylmuramate + NAD+ <=> UDP-N-acetyl-3-(1-carboxyvinyl)-D-glucosamine + NADH + H+ (R03191, EC 1.3.1.98). Catalysed by UDP-N-acetylmuramate dehydrogenase: murB (I597_2872).
* UDP-N-acetylmuramate => UDP-N-acetylmuramoyl-L-alanine. ATP + UDP-N-acetylmuramate + L-Alanine <=> ADP + Orthophosphate + UDP-N-acetylmuramoyl-L-alanine (R03193, EC 6.3.2.8). Catalysed by UDP-N-acetylmuramate--alanine ligase: murC (I597_1326).
* UDP-N-acetylmuramoyl-L-alanine => UDP-N-acetylmuramoyl-L-alanyl-D-glutamate. ATP + UDP-N-acetylmuramoyl-L-alanine + D-Glutamate <=> ADP + Orthophosphate + UDP-N-acetylmuramoyl-L-alanyl-D-glutamate (R02783, EC 6.3.2.9). Catalysed by UDP-N-acetylmuramoylalanine--D-glutamate ligase: murD (I597_1323).
* UDP-N-acetylmuramoyl-L-alanyl-gamma-D-glutamyl-L-lysine + D-Alanyl-D-alanine => UDPMurNAc(oyl-L-Ala-D-gamma-Glu-L-Lys-D-Ala-D-Ala). ATP + UDP-N-acetylmuramoyl-L-alanyl-gamma-D-glutamyl-L-lysine + D-Alanyl-D-alanine <=> ADP + Orthophosphate + UDPMurNAc(oyl-L-Ala-D-gamma-Glu-L-Lys-D-Ala-D-Ala) (R04573, EC 6.3.2.10). Catalysed by UDP-N-acetylmuramoyl-tripeptide--D-alanyl-D-alanine ligase: murF (I597_1189).
* UDPMurNAc(oyl-L-Ala-D-gamma-Glu-L-Lys-D-Ala-D-Ala) + di-trans,poly-cis-Undecaprenyl phosphate => MurAc(oyl-L-Ala-D-gamma-Glu-L-Lys-D-Ala-D-Ala)-diphospho-undecaprenol. UDPMurNAc(oyl-L-Ala-D-gamma-Glu-L-Lys-D-Ala-D-Ala) + di-trans,poly-cis-Undecaprenyl phosphate <=> UMP + MurAc(oyl-L-Ala-D-gamma-Glu-L-Lys-D-Ala-D-Ala)-diphospho-undecaprenol (R05629, EC 2.7.8.13). Catalysed by phospho-N-acetylmuramoyl-pentapeptide-transferase: mraY (I597_1322).
* MurAc(oyl-L-Ala-D-gamma-Glu-L-Lys-D-Ala-D-Ala)-diphospho-undecaprenol => Undecaprenyl-diphospho-N-acetylmuramoyl-(N-acetylglucosamine)-L-alanyl-gamma-D-glutamyl-L-lysyl-D-alanyl-D-alanine. MurAc(oyl-L-Ala-D-gamma-Glu-L-Lys-D-Ala-D-Ala)-diphospho-undecaprenol + UDP-N-acetyl-alpha-D-glucosamine <=> Undecaprenyl-diphospho-N-acetylmuramoyl-(N-acetylglucosamine)-L-alanyl-gamma-D-glutamyl-L-lysyl-D-alanyl-D-alanine + UDP (R05662, EC 2.4.1.227). Catalysed by UDP-N-acetylglucosamine--N-acetylmuramyl-(pentapeptide) pyrophosphoryl-undecaprenol N-acetylglucosamine transferase: murG (I597_1325).
* UDP-N-acetylmuramoyl-L-alanyl-D-glutamate => UDP-N-acetylmuramoyl-L-alanyl-gamma-D-glutamyl-meso-2,6-diaminopimelate. ATP + UDP-N-acetylmuramoyl-L-alanyl-D-glutamate + meso-2,6-Diaminoheptanedioate <=> ADP + Orthophosphate + UDP-N-acetylmuramoyl-L-alanyl-gamma-D-glutamyl-meso-2,6-diaminopimelate (R02788, EC 6.3.2.13). Catalysed by UDP-N-acetylmuramoyl-L-alanyl-D-glutamate--2,6-diaminopimelate ligase: murE (I597_1321).
* UDP-N-acetylmuramoyl-L-alanyl-gamma-D-glutamyl-meso-2,6-diaminopimelate + D-Alanyl-D-alanine => UDP-N-acetylmuramoyl-L-alanyl-D-glutamyl-6-carboxy-L-lysyl-D-alanyl-D-alanine. ATP + UDP-N-acetylmuramoyl-L-alanyl-gamma-D-glutamyl-meso-2,6-diaminopimelate + D-Alanyl-D-alanine <=> ADP + Orthophosphate + UDP-N-acetylmuramoyl-L-alanyl-D-glutamyl-6-carboxy-L-lysyl-D-alanyl-D-alanine (R04617, EC 6.3.2.10). Catalysed by UDP-N-acetylmuramoyl-tripeptide--D-alanyl-D-alanine ligase: murF.
* UDP-N-acetylmuramoyl-L-alanyl-D-glutamyl-6-carboxy-L-lysyl-D-alanyl-D-alanine + di-trans,poly-cis-Undecaprenyl phosphate => Undecaprenyl-diphospho-N-acetylmuramoyl-L-alanyl-D-glutamyl-meso-2,6-diaminopimeloyl-D-alanyl-D-alanine. UDP-N-acetylmuramoyl-L-alanyl-D-glutamyl-6-carboxy-L-lysyl-D-alanyl-D-alanine + di-trans,poly-cis-Undecaprenyl phosphate <=> UMP + Undecaprenyl-diphospho-N-acetylmuramoyl-L-alanyl-D-glutamyl-meso-2,6-diaminopimeloyl-D-alanyl-D-alanine (R05630, EC 2.7.8.13). Catalysed by phospho-N-acetylmuramoyl-pentapeptide-transferase: mraY.
* Undecaprenyl-diphospho-N-acetylmuramoyl-L-alanyl-D-glutamyl-meso-2,6-diaminopimeloyl-D-alanyl-D-alanine => Undecaprenyl-diphospho-N-acetylmuramoyl-(N-acetylglucosamine)-L-alanyl-D-glutamyl-meso-2,6-diaminopimeloyl-D-alanyl-D-alanine. Undecaprenyl-diphospho-N-acetylmuramoyl-L-alanyl-D-glutamyl-meso-2,6-diaminopimeloyl-D-alanyl-D-alanine + UDP-N-acetyl-alpha-D-glucosamine <=> Undecaprenyl-diphospho-N-acetylmuramoyl-(N-acetylglucosamine)-L-alanyl-D-glutamyl-meso-2,6-diaminopimeloyl-D-alanyl-D-alanine + UDP (R05032, EC 2.4.1.227). Catalysed by UDP-N-acetylglucosamine--N-acetylmuramyl-(pentapeptide) pyrophosphoryl-undecaprenol N-acetylglucosamine transferase: murG.
* UDP-N-acetyl-3-(1-carboxyvinyl)-D-glucosamine => UDP-N-acetylmuramate. UDP-N-acetylmuramate + NADP+ <=> UDP-N-acetyl-3-(1-carboxyvinyl)-D-glucosamine + NADPH + H+ (R03192, EC 1.3.1.98). Catalysed by UDP-N-acetylmuramate dehydrogenase: murB.
* D-Alanine <=> D-Alanyl-D-alanine. ATP + 2 D-Alanine <=> ADP + Orthophosphate + D-Alanyl-D-alanine (R01150, EC 6.3.2.4). Catalysed by D-alanine-D-alanine ligase: ddlB (I597_1433).
* trans,trans-Farnesyl diphosphate => di-trans,poly-cis-Undecaprenyl diphosphate. trans,trans-Farnesyl diphosphate + 8 Isopentenyl diphosphate <=> di-trans,poly-cis-Undecaprenyl diphosphate + 8 Diphosphate (R06447, EC 2.5.1.31). Catalysed by undecaprenyl diphosphate synthase: ispU (I597_0305).
* di-trans,poly-cis-Undecaprenyl diphosphate => di-trans,poly-cis-Undecaprenyl phosphate. di-trans,poly-cis-Undecaprenyl diphosphate + H2O <=> di-trans,poly-cis-Undecaprenyl phosphate + Orthophosphate (R05627, EC 3.6.1.27). Catalysed by undecaprenyl-diphosphatase: uppP (I597_0714); undecaprenyl-diphosphatase: I597_1370, I597_1493.

[Other genes on the map]
* mrcA (I597_0543): Penicillin-binding protein 1A [K05366; EC 2.4.99.28, 3.4.16.4]
* pbpD (I597_0880): Penicillin-binding protein 4 precursor [K05367; EC 2.4.99.28]
* ftsW (I597_1324): Lipid II flippase FtsW [K03588; EC 2.4.99.28]
* mrdB (I597_0050): Rod shape-determining protein RodA [K05837; EC 2.4.99.28]
* spoVD_1 (I597_0049): Stage V sporulation protein D [K05515; EC 3.4.16.4]
* spoVD_2 (I597_1320): Stage V sporulation protein D [K03587; EC 3.4.16.4]
